One subsystem of EMBL GEMs Rickettsia prowazekii str Madrid E, a genome-scale metabolic model of Rickettsia prowazekii str Madrid E: 4 reactions and 1 gene.
The model file names no subsystems; reactions are grouped by the subsystem or pathway that their identifiers have in BiGG, VMH, KEGG or MetaCyc, so a group may be only a fragment of its pathway.

1. Alcohol dehydrogenase (ethanol, NADP), EC 1.1.1.1, 1.1.1.184, 1.1.1.2
   Ethanol + Nicotinamide adenine dinucleotide phosphate <=> Acetaldehyde + H+ + Nicotinamide adenine dinucleotide phosphate - reduced  (cytosol)

2. Hexokinase (D-glucose:ATP), EC 2.7.1.2
   ATP + D-Glucose => ADP + D-Glucose 6-phosphate + H+  (cytosol)

3. Pyruvate kinase, EC 2.7.1.40
   ADP + H+ + Phosphoenolpyruvate => ATP + Pyruvate  (cytosol)
   Genes: NP_221116.1

4. Triose-phosphate isomerase, EC 5.3.1.1
   Dihydroxyacetone phosphate <=> Glyceraldehyde 3-phosphate  (cytosol)

Subsystem: Glycolysis / Gluconeogenesis